L-methionine biosynthesis via salvage pathway in Culicoidibacter larvae

Class: Amino-acid biosynthesis. Proteins placed by automatic annotation (unreviewed entries).

Sub-pathway: S-methyl-5-thio-alpha-D-ribose 1-phosphate from S-methyl-5'-thioadenosine (hydrolase route)
Step 1 of 2: adenosylhomocysteine nucleosidase (EC 3.2.2.9); methylthioadenosine nucleosidase (EC 3.2.2.16). Genes: mtnN (FEZ08_06120, A0A5R8QCI4)
  S-methyl-5'-thioadenosine + H2O = 5-(methylsulfanyl)-D-ribose + adenine [RHEA:13617]
  5'-deoxyadenosine + H2O = 5-deoxy-D-ribose + adenine [RHEA:29859]
  S-adenosyl-L-homocysteine + H2O = S-(5-deoxy-D-ribos-5-yl)-L-homocysteine + adenine [RHEA:17805]
